A KEGG organism pathway
Organism: Pseudomonas berkeleyensis MSPm1
Genes are placed on KEGG's reference pathway by orthology. The organism may not use every step.
Only part of this genome's gene assignments is listed here.

Reactions:
  O-Phospho-4-hydroxy-L-threonine => 2-Amino-3-oxo-4-phosphonooxybutyrate. O-Phospho-4-hydroxy-L-threonine + NAD+ <=> 2-Amino-3-oxo-4-phosphonooxybutyrate + NADH + H+ (R05681, EC 1.1.1.262). Catalysed by 4-hydroxythreonine-4-phosphate dehydrogenase: pdxA (HS968_22485).
  2-Amino-3-oxo-4-phosphonooxybutyrate => 3-Amino-2-oxopropyl phosphate. 2-Amino-3-oxo-4-phosphonooxybutyrate <=> 3-Amino-2-oxopropyl phosphate + CO2 (R07406, EC 1.1.1.262). Catalysed by 4-hydroxythreonine-4-phosphate dehydrogenase: pdxA.

Name of this pathway: Vitamin B6 metabolism - Pseudomonas berkeleyensis MSPm1
KEGG pathway pber00750
Class: Metabolism > Metabolism of cofactors and vitamins
